Organism: Homo sapiens

Components:
1. AHCYL1 (S-adenosylhomocysteine hydrolase-like protein 1, UniProt O43865)
2. PIP4K2A (Phosphatidylinositol 5-phosphate 4-kinase type-2 alpha, UniProt P48426)
3. PIP4K2B (Phosphatidylinositol 5-phosphate 4-kinase type-2 beta, UniProt P78356)
4. GRM3 (Metabotropic glutamate receptor 3, UniProt Q14832)
5. CHD9 (ATP-dependent chromatin remodeler CHD9, UniProt Q3L8U1)
6. MEX3C (RNA-binding E3 ubiquitin-protein ligase MEX3C, UniProt Q5U5Q3)
7. MEX3B (RNA-binding protein MEX3B, UniProt Q6ZN04)
8. PLCD3 (1-phosphatidylinositol 4,5-bisphosphate phosphodiesterase delta-3, UniProt Q8N3E9)
9. PIP4K2C (Phosphatidylinositol 5-phosphate 4-kinase type-2 gamma, UniProt Q8TBX8)
10. PNISR (Arginine/serine-rich protein PNISR, UniProt Q8TF01)
11. RTF1 (RNA polymerase-associated protein RTF1 homolog, UniProt Q92541)
12. DENND2D (DENN domain-containing protein 2D, UniProt Q9H6A0)
13. DIP2C (Disco-interacting protein 2 homolog C, UniProt Q9Y2E4)

hu.MAP: huMAP3_09657.1
Evidence: machine learning method evidence used in automatic assertion (ECO:0008004)

Complex: Predicted complex AHCYL1-CHD9-DENND2D-DIP2C and others
Complex Portal accession: CPX-24666